L-phenylalanine biosynthesis in Sinorhizobium mexicanum

Class: Amino-acid biosynthesis. Proteins placed by automatic annotation (unreviewed entries).

Sub-pathway: phenylpyruvate from prephenate
Step 1 of 1: prephenate dehydratase (EC 4.2.1.51). Genes: FKV68_01370 (A0A859QDD4)
  prephenate + H(+) = 3-phenylpyruvate + CO2 + H2O [RHEA:21648]
